L-lysine biosynthesis via DAP pathway in Hufsiella arboris

Class: Amino-acid biosynthesis. Proteins placed by automatic annotation (unreviewed entries).

Sub-pathway: (S)-tetrahydrodipicolinate from L-aspartate
Step 1 of 4: aspartate kinase (EC 2.7.2.4). Genes: GS399_04710 (A0A7K1Y6R8), GS399_05685 (A0A7K1Y7B7)
  L-aspartate + ATP = 4-phospho-L-aspartate + ADP [RHEA:23776]
Step 1 of 4: aspartate kinase (EC 2.7.2.4); homoserine dehydrogenase (EC 1.1.1.3). Genes: thrA (GS399_08705, A0A7K1Y8Z2)
  L-aspartate + ATP = 4-phospho-L-aspartate + ADP [RHEA:23776]
  L-homoserine + NADP(+) = L-aspartate 4-semialdehyde + NADPH + H(+) [RHEA:15761]
  L-homoserine + NAD(+) = L-aspartate 4-semialdehyde + NADH + H(+) [RHEA:15757]
Step 2 of 4: aspartate-semialdehyde dehydrogenase (EC 1.2.1.11). Genes: asd (GS399_18875, A0A7K1YGB3)
  L-aspartate 4-semialdehyde + phosphate + NADP(+) = 4-phospho-L-aspartate + NADPH + H(+) [RHEA:24284]
Step 3 of 4: 4-hydroxy-tetrahydrodipicolinate synthase (EC 4.3.3.7). Genes: dapA (GS399_17555, A0A7K1YDX5)
  L-aspartate 4-semialdehyde + pyruvate = (2S,4S)-4-hydroxy-2,3,4,5-tetrahydrodipicolinate + H2O + H(+) [RHEA:34171]
Step 4 of 4: 4-hydroxy-tetrahydrodipicolinate reductase (EC 1.17.1.8). Genes: dapB (GS399_07225, A0A7K1Y8K9)
  (S)-2,3,4,5-tetrahydrodipicolinate + NAD(+) + H2O = (2S,4S)-4-hydroxy-2,3,4,5-tetrahydrodipicolinate + NADH + H(+) [RHEA:35323]
  (S)-2,3,4,5-tetrahydrodipicolinate + NADP(+) + H2O = (2S,4S)-4-hydroxy-2,3,4,5-tetrahydrodipicolinate + NADPH + H(+) [RHEA:35331]

Sub-pathway: DL-2,6-diaminopimelate from LL-2,6-diaminopimelate
Step 1 of 1: diaminopimelate epimerase (EC 5.1.1.7). Genes: dapF (GS399_11530, A0A7K1YAK1)
  (2S,6S)-2,6-diaminopimelate = meso-2,6-diaminopimelate [RHEA:15393]

Sub-pathway: L-lysine from DL-2,6-diaminopimelate
Step 1 of 1: diaminopimelate decarboxylase (EC 4.1.1.20). Genes: lysA (GS399_05690, A0A7K1Y8U0)
  meso-2,6-diaminopimelate + H(+) = L-lysine + CO2 [RHEA:15101]
